Protoporphyrin-IX biosynthesis in Neorickettsia findlayensis

Class: Porphyrin-containing compound metabolism. Proteins placed by automatic annotation (unreviewed entries).

Sub-pathway: 5-aminolevulinate from glycine
Step 1 of 1: 5-aminolevulinate synthase (EC 2.3.1.37). Genes: hemA (GP480_03355, A0A6P1GAC4)
  succinyl-CoA + glycine + H(+) = 5-aminolevulinate + CO2 + CoA [RHEA:12921]

Sub-pathway: coproporphyrinogen-III from 5-aminolevulinate
Step 1 of 4: porphobilinogen synthase (EC 4.2.1.24). Genes: hemB (GP480_01570, A0A6P1GA96)
  2 5-aminolevulinate = porphobilinogen + 2 H2O + H(+) [RHEA:24064]
Step 2 of 4: hydroxymethylbilane synthase (EC 2.5.1.61). Genes: hemC (GP480_01535, A0A6P1GA04)
  4 porphobilinogen + H2O = hydroxymethylbilane + 4 NH4(+) [RHEA:13185]
Step 4 of 4: uroporphyrinogen decarboxylase (EC 4.1.1.37). Genes: hemE (GP480_03940, A0A6P1GB64)
  uroporphyrinogen III + 4 H(+) = coproporphyrinogen III + 4 CO2 [RHEA:19865]

Sub-pathway: protoporphyrin-IX from protoporphyrinogen-IX
Step 1 of 1. Genes: GP480_01425 (A0A6P1G9I3)
  protoporphyrinogen IX + 3 A = protoporphyrin IX + 3 AH2 [RHEA:62000]
